C5-Branched dibasic acid metabolism - Streptomyces lavendulae subsp. lavendulae
KEGG pathway slx00660
Organism: Streptomyces lavendulae subsp. lavendulae (Prokaryotes > Bacteria > Actinomycetota > Streptomyces)
Projected from a reference pathway through KEGG orthologs, so not all of it need apply to this organism.
Class: Metabolism > Carbohydrate metabolism

Isoleucine biosynthesis, pyruvate => 2-oxobutanoate (module M00535, partly present):
Step 1: Pyruvate => (R)-2-Methylmalate. Reaction R07399. No gene is listed for this step.
Step 2: (R)-2-Methylmalate <=> 2-Methylmaleate. (R)-2-Methylmalate <=> 2-Methylmaleate + H2O (R03896, EC 4.2.1.35). Catalysed by 3-isopropylmalate/(R)-2-methylmalate dehydratase large subunit: leuC (SLAV_11930); 3-isopropylmalate/(R)-2-methylmalate dehydratase small subunit: leuD (SLAV_11925).
Step 3: 2-Methylmaleate <=> D-erythro-3-Methylmalate. 2-Methylmaleate + H2O <=> D-erythro-3-Methylmalate (R03898, EC 4.2.1.35). Catalysed by 3-isopropylmalate/(R)-2-methylmalate dehydratase large subunit: leuC; 3-isopropylmalate/(R)-2-methylmalate dehydratase small subunit: leuD.
Step 4: D-erythro-3-Methylmalate <=> 2-Oxobutanoate. 2-Oxobutanoate + CO2 + NADH + H+ <=> D-erythro-3-Methylmalate + NAD+ (R00994, EC 1.1.1.85). Catalysed by 3-isopropylmalate dehydrogenase: leuB (SLAV_12100).

Further reactions:
  Pyruvate => (S)-2-Acetolactate. (S)-2-Acetolactate + CO2 <=> 2 Pyruvate (R00226, EC 2.2.1.6). Catalysed by acetolactate synthase I/II/III large subunit: ilvB1 (SLAV_12195), ilvB2 (SLAV_24000); acetolactate synthase I/III small subunit: ilvH (SLAV_12190).
  L-threo-3-Methylaspartate <=> L-Glutamate (R00262, EC 5.4.99.1). Catalysed by methylaspartate mutase sigma subunit: SLAV_09270; methylaspartate mutase epsilon subunit: mutE (SLAV_09275).
  Itaconate <=> Itaconyl-CoA. ATP + Itaconate + CoA <=> ADP + Orthophosphate + Itaconyl-CoA (R02404, EC 6.2.1.5). Catalysed by succinyl-CoA synthetase alpha subunit: sucD (SLAV_15395); succinyl-CoA synthetase beta subunit: sucC (SLAV_15400).
  Itaconyl-CoA <=> Itaconate. Succinyl-CoA + Itaconate <=> Succinate + Itaconyl-CoA (R02407, EC 2.8.3.-). Catalysed by itaconate CoA-transferase: frc2 (SLAV_28870).
  (S)-2-Methylmalate <=> (3S)-Citramalyl-CoA. Succinyl-CoA + (S)-2-Methylmalate <=> Succinate + (3S)-Citramalyl-CoA (R03154, EC 2.8.3.22). Catalysed by itaconate CoA-transferase: frc2.
